Entner-Doudoroff pathway in Sinobacterium caligoides

Class: Carbohydrate metabolism. Proteins placed by automatic annotation (unreviewed entries).

Member: phosphogluconate dehydratase (EC 4.2.1.12). Genes: edd (EDC56_1862, A0A3N2DNN6)
  6-phospho-D-gluconate = 2-dehydro-3-deoxy-6-phospho-D-gluconate + H2O [RHEA:17277]
